Organism: Weissella muntiaci. Proteins placed by automatic annotation (unreviewed entries).

Sub-pathway: glutathione from L-cysteine and L-glutamate
Step 1 of 2: glutamate--cysteine ligase (EC 6.3.2.2). Genes: ESZ50_06290 (A0A6C2C6E8), ESZ50_01090 (A0A6C2C9R5)
  L-cysteine + L-glutamate + ATP = gamma-L-glutamyl-L-cysteine + ADP + phosphate + H(+) [RHEA:13285]

Pathway: glutathione biosynthesis (sulfur metabolism) in Weissella muntiaci.
